A KEGG organism pathway
Organism: Corynebacterium suedekumii (Prokaryotes > Bacteria > Actinomycetota > Corynebacterium)
The steps and any description are KEGG's general ones. This genome's genes are matched to them by orthology.
Only part of this genome's gene assignments is listed here.

Reaction sequence 1
1. Pantothenate => D-4'-Phosphopantothenate. ATP + Pantothenate <=> ADP + D-4'-Phosphopantothenate (R03018, EC 2.7.1.33). Catalysed by type I pantothenate kinase: coaA (QP029_08525).
2. D-4'-Phosphopantothenate => (R)-4'-Phosphopantothenoyl-L-cysteine. CTP + D-4'-Phosphopantothenate + L-Cysteine <=> CMP + Diphosphate + (R)-4'-Phosphopantothenoyl-L-cysteine (R04231, EC 6.3.2.5). Catalysed by phosphopantothenoylcysteine decarboxylase / phosphopantothenate---cysteine ligase: coaBC (QP029_11440).
3. (R)-4'-Phosphopantothenoyl-L-cysteine => Pantetheine 4'-phosphate. (R)-4'-Phosphopantothenoyl-L-cysteine <=> Pantetheine 4'-phosphate + CO2 (R03269, EC 4.1.1.36). Catalysed by phosphopantothenoylcysteine decarboxylase / phosphopantothenate---cysteine ligase: coaBC.
4. Pantetheine 4'-phosphate <=> Dephospho-CoA. ATP + Pantetheine 4'-phosphate <=> Diphosphate + Dephospho-CoA (R03035, EC 2.7.7.3). Catalysed by pantetheine-phosphate adenylyltransferase: coaD (QP029_10290).
5. Dephospho-CoA => CoA. ATP + Dephospho-CoA <=> ADP + CoA (R00130, EC 2.7.1.24). Catalysed by dephospho-CoA kinase: coaE (QP029_10365).

Reaction sequence 2 (genes listed for only part of it)
1. L-Valine <=> 3-Methyl-2-oxobutanoic acid. Reaction R01214.
2. 3-Methyl-2-oxobutanoic acid => 2-Dehydropantoate. 5,10-Methylenetetrahydrofolate + 3-Methyl-2-oxobutanoic acid + H2O <=> Tetrahydrofolate + 2-Dehydropantoate (R01226, EC 2.1.2.11). Catalysed by 3-methyl-2-oxobutanoate hydroxymethyltransferase: panB (QP029_04450).
3. 2-Dehydropantoate <=> (R)-Pantoate. Reaction R02472.
4. New starting compound: L-Aspartate => beta-Alanine. L-Aspartate <=> beta-Alanine + CO2 (R00489, EC 4.1.1.11). Catalysed by aspartate 1-decarboxylase: QP029_05840.
5. (R)-Pantoate + beta-Alanine => Pantothenate. ATP + (R)-Pantoate + beta-Alanine <=> AMP + Diphosphate + Pantothenate (R02473, EC 6.3.2.1). Catalysed by pantoate--beta-alanine ligase: QP029_02275, panC (QP029_04445).

Further reactions
- CoA + Apo-[acyl-carrier protein] => Acyl-carrier protein + Adenosine 3',5'-bisphosphate. CoA + Apo-[acyl-carrier protein] <=> Adenosine 3',5'-bisphosphate + Acyl-carrier protein (R01625, EC 2.7.8.7). Catalysed by enterobactin synthetase component D / holo-[acyl-carrier protein] synthase: QP029_12330.
- Pyruvate => (S)-2-Acetolactate. (S)-2-Acetolactate + CO2 <=> 2 Pyruvate (R00226, EC 2.2.1.6). Catalysed by acetolactate synthase I/III small subunit: ilvN (QP029_10070).
- (S)-2-Acetolactate => (R)-2,3-Dihydroxy-3-methylbutanoate. (R)-2,3-Dihydroxy-3-methylbutanoate + NADP+ <=> (S)-2-Acetolactate + NADPH + H+ (R04439, EC 1.1.1.86). Catalysed by ketol-acid reductoisomerase: ilvC (QP029_10075).
- (R)-2,3-Dihydroxy-3-methylbutanoate => 3-Methyl-2-oxobutanoic acid. (R)-2,3-Dihydroxy-3-methylbutanoate <=> 3-Methyl-2-oxobutanoic acid + H2O (R04441, EC 4.2.1.9). Catalysed by dihydroxy-acid dehydratase: ilvD (QP029_01275), ilvD (QP029_10050).
- Pantetheine => Pantetheine 4'-phosphate. ATP + Pantetheine <=> ADP + Pantetheine 4'-phosphate (R02971, EC 2.7.1.33). Catalysed by type I pantothenate kinase: coaA.
- N-((R)-Pantothenoyl)-L-cysteine => (R)-4'-Phosphopantothenoyl-L-cysteine. ATP + N-((R)-Pantothenoyl)-L-cysteine <=> ADP + (R)-4'-Phosphopantothenoyl-L-cysteine (R04391, EC 2.7.1.33). Catalysed by type I pantothenate kinase: coaA.

This pathway is Pantothenate and CoA biosynthesis - Corynebacterium suedekumii.
KEGG pathway csue00770
Class: Metabolism > Metabolism of cofactors and vitamins

Modules complete in this genome
- Valine/isoleucine biosynthesis, pyruvate => valine / 2-oxobutanoate => isoleucine (M00019)
- Pantothenate biosynthesis, valine/L-aspartate => pantothenate (M00119)
- Coenzyme A biosynthesis, pantothenate => CoA (M00120)
